Organism: Rattus norvegicus (translated from human by orthology)
Evidence: text mining, prediction, high-throughput screens or automatic expansion of pathway diagrams; not curated as such by hand

Text-mined or predicted regulation:
1. E2f4 regulates transcription of [this gene product] [PAZAR, DoRothEA confidence D; PMID 21247883]
2. Transcription factors without a cited paper, each regulates transcription of [this gene product]: A0A8I5ZJF5, A0A8I6AE94, Arid3a, Foxk2, Irf2, Irf9, Maf, Smad1 [ReMap, DoRothEA confidence D]; A0A8I5ZMQ8 [ARACNe-GTEx, PAZAR, DoRothEA confidence D]; Egr1, Ets1, Fos, Hnf4a, Tfap2c [PAZAR, DoRothEA confidence D]; Tal1, Yy1 [ENCODE-proximal]

Target: Pigv
Identifier: Q5KR61
Protein name: GPI alpha-1,6-mannosyltransferase 2